Inorganic Ion Transport and Metabolism in Deinococcus marmoris DSM 12784
Subsystem of EMBL GEMs Deinococcus marmoris DSM 12784, a genome-scale metabolic model of Deinococcus marmoris DSM 12784. It holds 36 reactions and 25 genes.
The model file names no subsystems; reactions are grouped by the subsystem or pathway that their identifiers have in BiGG, VMH, KEGG or MetaCyc, so a group may be only a fragment of its pathway.

- H+ [cytosol] + 2 Chloride [periplasm] -> 2 Chloride [cytosol] + H+ [periplasm]. Chloride transport out via proton antiport (2:1) (periplasm), encoded by WP_029481058.1.
- Reduced FMN + Methanesulfonate + O2 -> Formaldehyde + FMN + H+ + H2O + Sulfite in the cytosol. FMNH2-dependent monooxygenase (methanesulfonate) (EC 1.14.14.5), encoded by WP_029479904.1.
- ATP [cytosol] + H2O [cytosol] + Fe-enterobactin [periplasm] -> ADP [cytosol] + Fe-enterobactin [cytosol] + H+ [cytosol] + Phosphate [cytosol]. Fe-enterobactin transport via ABC system (periplasm) (EC 3.6.3.34), no gene assigned.
- FADH2 + 2 Fe-enterobactin -> 2 Enterochelin + FAD + 2 Fe2+ + 2 H+ in the cytosol. Fe-enterobactin reduction (Fe(III)-unloading), no gene assigned.
- Fe2+ [cytosol] + H+ [periplasm] -> H+ [cytosol] + Fe2+ [periplasm]. Iron (Fe+2) transport out via proton antiport (periplasm), encoded by WP_051655686.1.
- ATP [cytosol] + H2O [cytosol] + Fe2+ [periplasm] -> ADP [cytosol] + Fe2+ [cytosol] + H+ [cytosol] + Phosphate [cytosol]. Iron (II) transport via ABC system (periplasm), encoded by WP_029480623.1 or WP_029481071.1.
- Enterochelin [periplasm] + H+ [periplasm] -> H+ [cytosol] + Enterochelin [extracellular space]. Enterochelin transport (secretion periplasm), encoded by WP_029481437.1.
- ATP [cytosol] + H2O [cytosol] + Hg2+ [cytosol] -> ADP [cytosol] + H+ [cytosol] + Phosphate [cytosol] + Hg2+ [periplasm]. Mercury (Hg+2) ABC transporter (periplasm), encoded by WP_051655090.1.
- Hg2+ [cytosol] + H+ [periplasm] -> H+ [cytosol] + Hg2+ [periplasm]. Mercury (Hg+2) transport out via proton antiport (periplasm), encoded by WP_051655686.1.
- 2 H+ [cytosol] + Magnesium [periplasm] <-> Magnesium [cytosol] + 2 H+ [periplasm]. Magnesium (Mg+2) transport in/out via proton antiport (periplasm), no gene assigned.
- ATP [cytosol] + H2O [cytosol] + Magnesium [periplasm] -> ADP [cytosol] + H+ [cytosol] + Magnesium [cytosol] + Phosphate [cytosol]. Magnesium (Mg+2) ABC transporter (ubtake, periplasm) (EC 3.6.3.2), encoded by WP_029483655.1 or WP_051655270.1.
- Sodium [cytosol] + H+ [periplasm] -> H+ [cytosol] + Sodium [periplasm]. Sodium transport out via proton antiport (cytoplasm to periplasm), encoded by WP_029482505.1.
- Ammonium [periplasm] <-> Ammonium [cytosol]. Ammonia reversible transport (periplasm), encoded by WP_029480297.1 (can also be spontaneous).
- H+ [periplasm] + Phosphate [periplasm] <-> H+ [cytosol] + Phosphate [cytosol]. Phosphate reversible transport via symport (periplasm), encoded by WP_029483669.1.
- ATP [cytosol] + H2O [cytosol] + Phosphate [periplasm] -> ADP [cytosol] + H+ [cytosol] + 2 Phosphate [cytosol]. Phosphate transport via ABC system (uptake, periplasm) (EC 3.6.3.27), encoded by WP_029481437.1 and WP_029481438.1 and WP_029481440.1 and WP_081845930.1.
- ATP [cytosol] + H2O [cytosol] + Salmochelin-S4-Fe-III [periplasm] -> ADP [cytosol] + H+ [cytosol] + Phosphate [cytosol] + Salmochelin-S4-Fe-III [cytosol]. Salmochelin S4 Fe III transport via ABC system periplasm, no gene assigned.
- FADH2 + 2 Salmochelin-S4-Fe-III -> FAD + 2 Fe2+ + 2 H+ + 2 Salmochelin-S4 in the cytosol. Salmochelin S4 Fe III reduction Fe III unloading, no gene assigned.
- H+ [periplasm] + Salmochelin-S4 [periplasm] -> H+ [cytosol] + Salmochelin-S4 [extracellular space]. Salmochelin S4 transport secretion periplasm, no gene assigned.
- ATP [cytosol] + Cadmium [cytosol] + H2O [cytosol] -> ADP [cytosol] + H+ [cytosol] + Phosphate [cytosol] + Cadmium [periplasm]. Cadmium (Cd+2) ABC transporter (periplasm) (EC 3.6.3.46), encoded by WP_051655090.1.
- Cadmium [periplasm] -> Cadmium [cytosol]. Cadmium (+2) transport in via permease (no H+), no gene assigned.
- Cadmium [cytosol] + H+ [periplasm] -> H+ [cytosol] + Cadmium [periplasm]. Cadmium (Cd+2) transport out via proton antiport (periplasm), encoded by WP_051655686.1.
- ATP [cytosol] + Co2+ [cytosol] + H2O [cytosol] -> ADP [cytosol] + H+ [cytosol] + Phosphate [cytosol] + Co2+ [periplasm]. Cobalt (Co+2) ABC transporter (periplasm), encoded by WP_051655090.1 or WP_081845828.1.
- Co2+ [periplasm] -> Co2+ [cytosol]. Cobalt transport in via permease (no H+), no gene assigned.
- Co2+ [cytosol] + H+ [periplasm] -> H+ [cytosol] + Co2+ [periplasm]. Cobalt (Co+2) transport out via proton antiport (periplasm), encoded by WP_051655686.1.
- ATP [cytosol] + Cu2+ [cytosol] + H2O [cytosol] -> ADP [cytosol] + H+ [cytosol] + Phosphate [cytosol] + Cu2+ [periplasm]. Copper (Cu+2) ABC transporter (periplasm) (EC 3.6.3.4), encoded by WP_029482156.1 or WP_051655090.1.
- Cu2+ [periplasm] -> Cu2+ [cytosol]. Copper transport in via permease (no H+), no gene assigned.
- ATP [cytosol] + H2O [cytosol] + Potassium [periplasm] -> ADP [cytosol] + H+ [cytosol] + Potassium [cytosol] + Phosphate [cytosol]. Potassium ABC transporter (periplasm) (EC 3.6.3.12), encoded by WP_029483084.1 and WP_029483085.1 and WP_029483086.1.
- Potassium [cytosol] + H+ [periplasm] -> H+ [cytosol] + Potassium [periplasm]. Potassium transport out via proton antiport (periplasm), encoded by WP_051655593.1.
- Mn2+ [cytosol] + H+ [periplasm] -> H+ [cytosol] + Mn2+ [periplasm]. Manganese (Mn+2) transport out via proton antiport (periplasm), encoded by WP_051655686.1.
- ATP [cytosol] + H2O [cytosol] + Mn2+ [periplasm] -> ADP [cytosol] + H+ [cytosol] + Mn2+ [cytosol] + Phosphate [cytosol]. Manganese Mn2 transport via ABC system periplasm (EC 3.6.3.35), encoded by (WP_029482011.1 and WP_029482012.1 and WP_051655483.1) or (WP_029482011.1 and WP_029483562.1 and WP_051655483.1).
- ATP [cytosol] + H2O [cytosol] + Nickel [cytosol] -> ADP [cytosol] + H+ [cytosol] + Phosphate [cytosol] + Nickel [periplasm]. Nickle (Ni+2) ABC transporter (periplasm) (EC 3.6.3.24), encoded by WP_051655090.1.
- Nickel [periplasm] -> Nickel [cytosol]. Nickel (+2) transport in via permease (no H+), no gene assigned.
- Nickel [cytosol] + H+ [periplasm] -> H+ [cytosol] + Nickel [periplasm]. Nickle (Ni+2) transport out via proton antiport (periplasm), encoded by WP_051655686.1.
- ATP [cytosol] + H2O [cytosol] + Zinc [cytosol] -> ADP [cytosol] + H+ [cytosol] + Phosphate [cytosol] + Zinc [periplasm]. Zinc (Zn+2) ABC transporter, efflux (periplasm) (EC 3.6.3.5), encoded by WP_051655090.1.
- Zinc [periplasm] -> Zinc [cytosol]. Zinc transport in via permease (no H+), no gene assigned.
- Zinc [cytosol] + H+ [periplasm] -> H+ [cytosol] + Zinc [periplasm]. Zinc (Zn+2) transport out via proton antiport (periplasm), encoded by WP_051655686.1.